(S)-allantoin degradation in Pseudomonas jinjuensis

Class: Nitrogen metabolism. Proteins placed by automatic annotation (unreviewed entries).

Sub-pathway: (S)-ureidoglycolate from allantoate (aminidohydrolase route)
Step 1 of 1: allantoicase (EC 3.5.3.4). Genes: alc (SAMN05216193_104237, A0A1H0DCI9)
  allantoate + H2O = (S)-ureidoglycolate + urea [RHEA:11016]

Not placed at a step:
Member: ureidoglycolate lyase (EC 4.3.2.3). Genes: allA (SAMN05216193_104238, A0A1H0DCA7)
  (S)-ureidoglycolate = urea + glyoxylate [RHEA:11304]
